Organism: Actinidia chinensis
Source: PlantRegMap
Method: promoter scan with the factor's binding motif, no further support

Genes with the motif in their promoter (1613):
Achn000801, Achn000941, Achn001241, Achn001331, Achn001351, Achn001791, Achn002451, Achn002461, Achn002521, Achn002581, Achn003331, Achn003691, Achn003701, Achn003911, Achn004141, Achn004231, Achn004401, Achn004801, Achn005301, Achn005671, Achn005861, Achn006541, Achn006571, Achn007411, Achn007421,
Achn007431, Achn007511, Achn007781, Achn008971, Achn009311, Achn009581, Achn009751, Achn010031, Achn010061, Achn010301, Achn010461, Achn010521, Achn010531, Achn010601, Achn010731, Achn010881, Achn010991, Achn011181, Achn011401, Achn011411, Achn011531, Achn011561, Achn011651, Achn011781, Achn011811,
Achn012411, Achn012491, Achn012821, Achn012841, Achn012961, Achn013041, Achn013151, Achn013291, Achn013351, Achn013771, Achn013791, Achn014091, Achn014101, Achn014201, Achn014371, Achn014411, Achn014521, Achn014741, Achn015341, Achn015531, Achn015601, Achn015721, Achn016011, Achn016081, Achn016351,
Achn016671, Achn016971, Achn017041, Achn017121, Achn017181, Achn017391, Achn017411, Achn017471, Achn017971, Achn018091, Achn018181, Achn018241, Achn018261, Achn018541, Achn018581, Achn018751, Achn018841, Achn019021, Achn019031, Achn019111, Achn019171, Achn019431, Achn020261, Achn020821, Achn021581,
Achn021871, Achn022001, Achn022331, Achn022681, Achn023281, Achn023851, Achn024001, Achn024051, Achn024601, Achn024911, Achn024931, Achn025161, Achn025171, Achn025281, Achn025571, Achn025781, Achn025841, Achn026231, Achn026261, Achn026271, Achn026331, Achn026461, Achn026661, Achn026721, Achn026901,
Achn026911, Achn027041, Achn027281, Achn027551, Achn028151, Achn028281, Achn028691, Achn028801, Achn029311, Achn029361, Achn029621, Achn029901, Achn030381, Achn030541, Achn031151, Achn031191, Achn031261, Achn031281, Achn031361, Achn031981, Achn032381, Achn032821, Achn032931, Achn033011, Achn033101,
Achn033261, Achn033411, Achn033571, Achn033851, Achn034681, Achn035281, Achn035461, Achn035471, Achn035601, Achn036121, Achn036491, Achn036561, Achn036571, Achn036581, Achn036591, Achn036771, Achn036801, Achn036931, Achn037091, Achn037201, Achn037491, Achn037901, Achn038061, Achn038251, Achn038311,
Achn038831, Achn039061, Achn040201, Achn040641, Achn041101, Achn041331, Achn041581, Achn041651, Achn041991, Achn042351, Achn043021, Achn043071, Achn043401, Achn043411, Achn043781, Achn043791, Achn043821, Achn043831, Achn043841, Achn043931, Achn044341, Achn044461, Achn045181, Achn045221, Achn046441,
Achn046491, Achn047001, Achn047041, Achn047521, Achn047671, Achn047741, Achn047881, Achn048291, Achn048331, Achn048341, Achn048641, Achn048661, Achn048741, Achn048771, Achn048941, Achn049091, Achn049171, Achn049361, Achn049561, Achn049941, Achn050151, Achn050311, Achn050671, Achn052201, Achn052711,
Achn053011, Achn053141, Achn053431, Achn053481, Achn053611, Achn054041, Achn054051, Achn054111, Achn054941, Achn055151, Achn055161, Achn055221, Achn055271, Achn055381, Achn055491, Achn055531, Achn055601, Achn056621, Achn056801, Achn057131, Achn057161, Achn057181, Achn057811, Achn058311, Achn058371,
Achn058961, Achn059081, Achn059231, Achn059481, Achn059781, Achn059801, Achn059811, Achn059841, Achn060371, Achn060381, Achn060661, Achn061431, Achn061731, Achn061751, Achn062091, Achn062301, Achn062411, Achn062481, Achn062601, Achn063231, Achn063401, Achn063431, Achn063511, Achn063621, Achn064111,
Achn064511, Achn064531, Achn065081, Achn065261, Achn065391, Achn065501, Achn065521, Achn065971, Achn066301, Achn066461, Achn066541, Achn066721, Achn067151, Achn067411, Achn067431, Achn067541, Achn067711, Achn067871, Achn068371, Achn069491, Achn069831, Achn069901, Achn070441, Achn072091, Achn072101,
Achn072151, Achn072551, Achn073121, Achn073161, Achn073291, Achn073331, Achn073491, Achn073611, Achn073811, Achn074071, Achn074711, Achn074731, Achn075051, Achn075091, Achn075131, Achn075301, Achn075321, Achn075431, Achn075641, Achn076301, Achn076461, Achn077441, Achn077611, Achn078251, Achn078501,
Achn078871, Achn079041, Achn079351, Achn079491, Achn079501, Achn079751, Achn079771, Achn079781, Achn080341, Achn080581, Achn080651, Achn080731, Achn080811, Achn081071, Achn081371, Achn081471, Achn081561, Achn081761, Achn081881, Achn082371, Achn083371, Achn083461, Achn083601, Achn083691, Achn083701,
Achn084001, Achn084181, Achn084261, Achn085291, Achn085391, Achn086701, Achn086781, Achn086921, Achn086941, Achn087041, Achn087741, Achn087941, Achn088001, Achn088041, Achn088171, Achn088711, Achn088871, Achn088921, Achn089051, Achn089241, Achn089411, Achn089421, Achn089741, Achn089961, Achn090521,
Achn090531, Achn091271, Achn091311, Achn091591, Achn092031, Achn092541, Achn092591, Achn092781, Achn093201, Achn093421, Achn094701, Achn095091, Achn095501, Achn095641, Achn095681, Achn096791, Achn096841, Achn097311, Achn097531, Achn097581, Achn097701, Achn097821, Achn097871, Achn098141, Achn098281,
Achn098411, Achn098621, Achn098731, Achn099221, Achn099351, Achn099581, Achn100081, Achn100321, Achn100371, Achn100381, Achn100441, Achn100511, Achn100531, Achn100611, Achn100911, Achn100971, Achn101271, Achn101651, Achn101801, Achn101911, Achn101951, Achn102071, Achn102121, Achn102991, Achn103581,
Achn103661, Achn103681, Achn103721, Achn103871, Achn104271, Achn104341, Achn105281, Achn105511, Achn106041, Achn106201, Achn106691, Achn106721, Achn106731, Achn106831, Achn106891, Achn107241, Achn107301, Achn107551, Achn107611, Achn108001, Achn108141, Achn108241, Achn108571, Achn108711, Achn108771,
Achn108821, Achn108871, Achn109451, Achn109801, Achn109871, Achn109891, Achn110271, Achn110361, Achn110481, Achn110741, Achn110861, Achn110901, Achn110911, Achn111031, Achn111191, Achn111701, Achn111791, Achn111961, Achn112021, Achn112941, Achn112981, Achn113051, Achn113171, Achn113321, Achn113331,
Achn113861, Achn114291, Achn114401, Achn114591, Achn114781, Achn115211, Achn115401, Achn115741, Achn115761, Achn116231, Achn116281, Achn116461, Achn116931, Achn117091, Achn117301, Achn117871, Achn118201, Achn119171, Achn119371, Achn119631, Achn119661, Achn119681, Achn119711, Achn120001, Achn120031,
Achn120301, Achn120511, Achn120791, Achn121091, Achn121161, Achn121241, Achn121561, Achn121851, Achn122031, Achn122051, Achn122231, Achn122571, Achn122731, Achn122891, Achn123721, Achn123791, Achn124661, Achn124721, Achn125091, Achn125391, Achn125561, Achn125971, Achn126451, Achn126551, Achn126561,
Achn126661, Achn126711, Achn127491, Achn128261, Achn128361, Achn128531, Achn128771, Achn128851, Achn128951, Achn129011, Achn129071, Achn129351, Achn129541, Achn129601, Achn129791, Achn129971, Achn130221, Achn130531, Achn130581, Achn130811, Achn131131, Achn131141, Achn131241, Achn131471, Achn131551,
Achn131571, Achn131691, Achn131721, Achn131781, Achn131801, Achn131901, Achn132051, Achn132171, Achn132261, Achn132271, Achn132311, Achn132341, Achn132821, Achn133101, Achn133581, Achn133851, Achn133871, Achn133881, Achn133961, Achn134241, Achn134481, Achn134871, Achn134881, Achn135261, Achn135311,
Achn135391, Achn136311, Achn136451, Achn136491, Achn136751, Achn136861, Achn136871, Achn137651, Achn138471, Achn138541, Achn138921, Achn139091, Achn139221, Achn139351, Achn139761, Achn139771, Achn140051, Achn140591, Achn140931, Achn141901, Achn142061, Achn142291, Achn142341, Achn142771, Achn142961,
Achn143501, Achn144611, Achn144721, Achn144971, Achn146081, Achn146281, Achn146311, Achn146841, Achn146961, Achn147311, Achn148201, Achn149031, Achn149101, Achn149141, Achn149241, Achn149561, Achn149931, Achn150221, Achn150951, Achn151491, Achn151601, Achn152221, Achn152241, Achn152631, Achn152701,
Achn152911, Achn153311, Achn153751, Achn153871, Achn153971, Achn154151, Achn154171, Achn154261, Achn154271, Achn154791, Achn155031, Achn155081, Achn155171, Achn155661, Achn155881, Achn156311, Achn156681, Achn156901, Achn157191, Achn157401, Achn157761, Achn157781, Achn158061, Achn158111, Achn158131,
Achn158211, Achn158461, Achn158891, Achn158911, Achn159121, Achn159131, Achn159371, Achn159421, Achn159461, Achn159601, Achn159621, Achn160111, Achn160181, Achn161011, Achn161661, Achn161921, Achn161991, Achn162031, Achn162661, Achn162931, Achn163271, Achn163361, Achn163841, Achn164181, Achn164201,
Achn164351, Achn164361, Achn164381, Achn164421, Achn164481, Achn164531, Achn164731, Achn164751, Achn164941, Achn165131, Achn165141, Achn165391, Achn165421, Achn165551, Achn165651, Achn165661, Achn165761, Achn165831, Achn166141, Achn166171, Achn166381, Achn166411, Achn166701, Achn166741, Achn167091,
Achn167261, Achn168081, Achn168411, Achn168501, Achn168821, Achn168901, Achn169511, Achn169581, Achn169881, Achn170441, Achn170771, Achn170991, Achn171001, Achn171011, Achn171021, Achn171211, Achn171221, Achn171341, Achn171491, Achn171691, Achn171801, Achn171961, Achn172071, Achn172201, Achn172501,
Achn172531, Achn172571, Achn172731, Achn172841, Achn172871, Achn172881, Achn173191, Achn173331, Achn173701, Achn174291, Achn174561, Achn174571, Achn174601, Achn174851, Achn175051, Achn175191, Achn175211, Achn175371, Achn175381, Achn175401, Achn175641, Achn175781, Achn176161, Achn176821, Achn176951,
Achn177111, Achn177571, Achn178301, Achn178741, Achn179331, Achn179491, Achn179801, Achn180021, Achn180561, Achn180641, Achn180781, Achn181031, Achn181131, Achn181181, Achn181271, Achn181581, Achn181681, Achn182111, Achn182561, Achn182621, Achn182641, Achn182911, Achn183551, Achn184151, Achn184941,
Achn185711, Achn185741, Achn185761, Achn185901, Achn186171, Achn186231, Achn186391, Achn186581, Achn187011, Achn187571, Achn187621, Achn187681, Achn188081, Achn188171, Achn188201, Achn188761, Achn188771, Achn189321, Achn190131, Achn190141, Achn190151, Achn190341, Achn191131, Achn191651, Achn191661,
Achn191741, Achn191761, Achn191801, Achn191921, Achn192021, Achn192431, Achn192621, Achn193441, Achn193721, Achn194191, Achn194221, Achn194651, Achn194811, Achn195011, Achn195481, Achn195571, Achn195881, Achn196141, Achn196181, Achn196451, Achn196751, Achn196871, Achn196951, Achn197081, Achn197101,
Achn197231, Achn197421, Achn198191, Achn198461, Achn198491, Achn198671, Achn198741, Achn198791, Achn198891, Achn199401, Achn199421, Achn199431, Achn199521, Achn199541, Achn199891, Achn200311, Achn200561, Achn200621, Achn200711, Achn200871, Achn200951, Achn201241, Achn201341, Achn201721, Achn201751,
Achn202041, Achn202691, Achn202791, Achn202891, Achn202901, Achn202911, Achn203041, Achn203301, Achn203431, Achn204261, Achn204291, Achn204811, Achn204901, Achn204941, Achn205141, Achn205181, Achn205191, Achn205701, Achn205821, Achn205951, Achn206421, Achn206931, Achn207051, Achn207171, Achn207261,
Achn207571, Achn208141, Achn208381, Achn208411, Achn208561, Achn208821, Achn209361, Achn209911, Achn210331, Achn210721, Achn211031, Achn211161, Achn211421, Achn211731, Achn212681, Achn212951, Achn213031, Achn213911, Achn214001, Achn214101, Achn214171, Achn214511, Achn214861, Achn215191, Achn215701,
Achn216141, Achn216411, Achn216441, Achn216491, Achn217651, Achn217941, Achn218211, Achn219041, Achn219321, Achn219391, Achn220191, Achn220221, Achn220781, Achn220861, Achn221161, Achn221361, Achn221611, Achn221821, Achn222041, Achn222161, Achn222171, Achn222371, Achn223031, Achn224201, Achn224211,
Achn224371, Achn224471, Achn224631, Achn224801, Achn224821, Achn224861, Achn225051, Achn225121, Achn225221, Achn226371, Achn226431, Achn226571, Achn226641, Achn226771, Achn226781, Achn226791, Achn226861, Achn226921, Achn227371, Achn227461, Achn227711, Achn227851, Achn228611, Achn228891, Achn228951,
Achn229611, Achn229771, Achn230041, Achn230301, Achn230441, Achn230631, Achn231451, Achn231691, Achn232041, Achn232141, Achn232401, Achn233211, Achn233291, Achn233491, Achn233551, Achn233581, Achn233741, Achn233811, Achn233821, Achn233941, Achn234091, Achn234101, Achn234181, Achn234651, Achn234711,
Achn234961, Achn235021, Achn235041, Achn235431, Achn235971, Achn236331, Achn236931, Achn237091, Achn237211, Achn237251, Achn238061, Achn238171, Achn238521, Achn238671, Achn238841, Achn238961, Achn239061, Achn239071, Achn239291, Achn239911, Achn240111, Achn240341, Achn240941, Achn241051, Achn241481,
Achn241801, Achn241811, Achn242091, Achn242161, Achn242251, Achn242621, Achn242661, Achn243031, Achn243051, Achn243271, Achn243431, Achn243861, Achn244091, Achn244361, Achn244421, Achn245211, Achn245231, Achn245791, Achn246551, Achn247091, Achn247501, Achn247721, Achn248081, Achn248151, Achn248301,
Achn248651, Achn249221, Achn249461, Achn249471, Achn249581, Achn249851, Achn249861, Achn250521, Achn250581, Achn250881, Achn251141, Achn251461, Achn251491, Achn251641, Achn251751, Achn252521, Achn252701, Achn253021, Achn253031, Achn253091, Achn253281, Achn253641, Achn253941, Achn254301, Achn254561,
Achn255061, Achn255141, Achn255361, Achn255571, Achn255911, Achn256621, Achn256791, Achn257001, Achn257051, Achn257781, Achn257831, Achn258461, Achn258691, Achn258821, Achn259481, Achn259681, Achn259741, Achn259871, Achn260381, Achn260481, Achn261291, Achn261671, Achn261681, Achn261841, Achn261861,
Achn261931, Achn262191, Achn262831, Achn263081, Achn263131, Achn263161, Achn264511, Achn264541, Achn265271, Achn266691, Achn267061, Achn267281, Achn267711, Achn268651, Achn268831, Achn268921, Achn269211, Achn269301, Achn269511, Achn269591, Achn269601, Achn270921, Achn270951, Achn270961, Achn271201,
Achn271381, Achn271551, Achn271781, Achn271891, Achn272861, Achn273091, Achn273171, Achn273411, Achn273551, Achn273711, Achn274161, Achn274331, Achn274581, Achn274611, Achn275311, Achn275611, Achn276361, Achn276561, Achn276961, Achn277261, Achn277681, Achn278191, Achn278441, Achn278671, Achn279031,
Achn279211, Achn279801, Achn279871, Achn279991, Achn280391, Achn280441, Achn280691, Achn280711, Achn281051, Achn281431, Achn281461, Achn281471, Achn281561, Achn281611, Achn281991, Achn282061, Achn282151, Achn282351, Achn282951, Achn282961, Achn283241, Achn283401, Achn283521, Achn283641, Achn283801,
Achn284081, Achn284401, Achn284501, Achn284751, Achn284941, Achn285081, Achn285171, Achn285431, Achn285541, Achn286521, Achn286681, Achn287601, Achn287671, Achn287891, Achn288031, Achn288111, Achn288251, Achn288471, Achn288501, Achn288871, Achn289061, Achn289201, Achn289671, Achn289861, Achn289951,
Achn290251, Achn290261, Achn290371, Achn290521, Achn290621, Achn290691, Achn290791, Achn290871, Achn291831, Achn291841, Achn291911, Achn292221, Achn292331, Achn292581, Achn292601, Achn292921, Achn293231, Achn293501, Achn293651, Achn293671, Achn293751, Achn293861, Achn293921, Achn294091, Achn294171,
Achn294521, Achn294541, Achn294841, Achn294881, Achn295031, Achn295071, Achn295681, Achn295801, Achn296001, Achn296641, Achn296741, Achn297081, Achn297151, Achn297261, Achn297541, Achn297861, Achn298661, Achn298811, Achn298841, Achn299071, Achn299391, Achn299621, Achn299671, Achn299721, Achn299881,
Achn300091, Achn300101, Achn300261, Achn300301, Achn300661, Achn301021, Achn301061, Achn301401, Achn301531, Achn301741, Achn301821, Achn301931, Achn302171, Achn302281, Achn302551, Achn302681, Achn303041, Achn303051, Achn303511, Achn303621, Achn303721, Achn304191, Achn304961, Achn305061, Achn305121,
Achn305341, Achn305701, Achn305851, Achn305881, Achn306011, Achn306291, Achn306381, Achn306721, Achn307141, Achn307481, Achn307801, Achn307901, Achn308021, Achn308031, Achn308041, Achn308451, Achn308741, Achn308881, Achn308951, Achn309261, Achn309411, Achn309861, Achn309961, Achn310071, Achn310161,
Achn310501, Achn310671, Achn310811, Achn310901, Achn310951, Achn311161, Achn311381, Achn311561, Achn312031, Achn312121, Achn312581, Achn313011, Achn313331, Achn313391, Achn313401, Achn313431, Achn313761, Achn313861, Achn314121, Achn315161, Achn315171, Achn315791, Achn315971, Achn316231, Achn316361,
Achn316641, Achn317111, Achn317381, Achn317421, Achn317431, Achn318121, Achn318261, Achn318501, Achn318551, Achn318601, Achn318951, Achn319041, Achn319181, Achn319191, Achn319381, Achn319481, Achn319591, Achn319701, Achn320111, Achn320281, Achn320381, Achn320391, Achn320501, Achn320511, Achn321451,
Achn321821, Achn321881, Achn322221, Achn322281, Achn322441, Achn322731, Achn322761, Achn322771, Achn322841, Achn323081, Achn323251, Achn323351, Achn323541, Achn323761, Achn323811, Achn324301, Achn324351, Achn324431, Achn325261, Achn326201, Achn327061, Achn327151, Achn327251, Achn327591, Achn327971,
Achn327981, Achn328791, Achn329041, Achn329301, Achn329381, Achn329651, Achn329731, Achn330051, Achn330201, Achn330331, Achn330401, Achn330531, Achn330971, Achn330991, Achn331431, Achn331981, Achn332271, Achn332721, Achn332971, Achn333221, Achn333421, Achn333481, Achn333561, Achn333641, Achn333841,
Achn334251, Achn335041, Achn335141, Achn335681, Achn335751, Achn335841, Achn336001, Achn336091, Achn336221, Achn336241, Achn336271, Achn336601, Achn336791, Achn336811, Achn336911, Achn337091, Achn337381, Achn337581, Achn337751, Achn338251, Achn338351, Achn338931, Achn339151, Achn339461, Achn340101,
Achn340211, Achn340291, Achn340961, Achn341181, Achn341301, Achn342021, Achn342601, Achn342641, Achn343881, Achn343891, Achn344031, Achn344231, Achn344261, Achn344371, Achn344561, Achn344711, Achn344721, Achn344981, Achn345111, Achn345181, Achn345371, Achn345491, Achn345511, Achn345651, Achn345841,
Achn346001, Achn346651, Achn346701, Achn346991, Achn347191, Achn347591, Achn347871, Achn347891, Achn348161, Achn348181, Achn348561, Achn348711, Achn349661, Achn350411, Achn350461, Achn350531, Achn350631, Achn351171, Achn351261, Achn351541, Achn351561, Achn351601, Achn351641, Achn351981, Achn352011,
Achn352131, Achn352401, Achn352861, Achn352871, Achn353131, Achn353361, Achn353451, Achn354211, Achn354321, Achn354381, Achn354391, Achn354591, Achn354631, Achn355141, Achn355261, Achn355381, Achn355391, Achn355401, Achn355471, Achn355501, Achn355681, Achn355691, Achn356111, Achn356201, Achn356251,
Achn356401, Achn356701, Achn357021, Achn357071, Achn357621, Achn357741, Achn357781, Achn357811, Achn357941, Achn358181, Achn358281, Achn358641, Achn359321, Achn359931, Achn360591, Achn360711, Achn360731, Achn360751, Achn360791, Achn361051, Achn361331, Achn361391, Achn361451, Achn361661, Achn361831,
Achn361841, Achn361851, Achn362011, Achn362901, Achn364791, Achn364921, Achn365501, Achn365521, Achn365731, Achn365821, Achn366561, Achn367101, Achn367981, Achn368861, Achn369131, Achn369511, Achn369761, Achn370111, Achn370181, Achn370341, Achn370781, Achn370791, Achn371401, Achn371521, Achn371601,
Achn371771, Achn371981, Achn372291, Achn372461, Achn373201, Achn373261, Achn373321, Achn373541, Achn373581, Achn373661, Achn373751, Achn373921, Achn373991, Achn374021, Achn374111, Achn374161, Achn375411, Achn375721, Achn375831, Achn376041, Achn376161, Achn376441, Achn376531, Achn376891, Achn376941,
Achn376961, Achn377261, Achn377401, Achn377411, Achn377431, Achn377551, Achn377621, Achn377661, Achn378351, Achn378731, Achn379081, Achn379271, Achn379461, Achn379771, Achn379901, Achn380061, Achn380091, Achn380381, Achn380531, Achn380591, Achn380831, Achn380851, Achn380951, Achn380971, Achn381081,
Achn381741, Achn382041, Achn382071, Achn382081, Achn382141, Achn383491, Achn383611, Achn383671, Achn383751, Achn383991, Achn384381, Achn384971, Achn385341, Achn385651, Achn385691, Achn385801, Achn385891, Achn386011, Achn386331, Achn386711, Achn386811, Achn387161, Achn387251, Achn387541, Achn387731,
Achn388071, Achn388411, Achn388641, Achn388761, Achn389371, Achn389511, Achn389601, Achn389661, Achn389711, Achn389851, Achn390091, Achn390531, Achn390971

Regulon: Achn312121 targets
